One subsystem of AGORA2 Oceanobacillus jeddahense S5, a genome-scale metabolic model of Oceanobacillus jeddahense S5, version 2.01: 11 reactions and 17 genes.
Reactions are grouped by the subsystem they have in other AGORA2 strains.

reaction | equation | compartment | EC | gene rule | PMID
glu-L[c]:ferredoxin oxidoreductase (transaminating) | Oxidized ferredoxin + 2 L-glutamate <=> 2-Oxoglutarate + Reduced ferredoxin + L-glutamine | cytoplasm | 1.4.7.1 | BN986_RS01545 or BN986_RS21205 | -
Phosphoglycolate Phosphatase | 2-phosphonatoglycolate(3-) + H2O => glycolate + phosphate | cytoplasm | 3.1.3.18 | BN986_RS06790 | -
Glycolate oxidase | glycolate + O2 => glyoxylate + Hydrogen peroxide | cytoplasm | 1.1.3.15 | BN986_RS09330 and unknown gene | -
Glyoxylate Oxidase | glyoxylate + H2O + NAD+ => 2 H+ + NADH + oxalate(2-) | cytoplasm | - | BN986_RS05155 or BN986_RS02150 or BN986_RS07850 or BN986_RS06290 or BN986_RS16340 or BN986_RS15000 or BN986_RS08535 or BN986_RS04840 or BN986_RS25495 | -
Glycolate dehydrogenase (NAD) | glyoxylate + H+ + NADH => glycolate + NAD+ | cytoplasm | 1.1.1.26 | BN986_RS07460 and BN986_RS07460 | -
Glycolate Dehydrogenase (NADP) | glyoxylate + H+ + NADPH => glycolate + NADP+ | cytoplasm | 1.1.1.79 | BN986_RS07460 and BN986_RS07460 | -
(R,R)-tartrate carboxy-lyase (D-glycerate-forming) | H+ + L-tartrate <=> CO2 + D-glycerate | cytoplasm | 4.1.1.73 | BN986_RS04680 and BN986_RS04680 | -
tartronate semialdehyde reductase, NADP | 2-Hydroxy-3-oxopropanoate + H+ + NADPH <=> D-glycerate + NADP+ | cytoplasm | 1.1.1.60 | BN986_RS20360 or BN986_RS02050 | -
tartrate dehydrogenase | NAD+ + L-tartrate <=> H+ + NADH + Oxaloglycolate | cytoplasm | 1.1.1.93 | BN986_RS04680 and BN986_RS04680 | -
meso-Tartaric acid:NAD+ oxidoreductase | NAD+ + meso-Tartrate <=> H+ + NADH + Oxaloglycolate | cytoplasm | 1.1.1.93 | BN986_RS04680 and BN986_RS04680 | -
tartronate semialdehyde reductase irreversible | 2-Hydroxy-3-oxopropanoate + H+ + NADH => D-glycerate + NAD+ | cytoplasm | - | BN986_RS20360 or BN986_RS02050 | -

Subsystem: Glyoxylate and dicarboxylate metabolism